Peptide metabolism in Acinetobacter sp WC 141
Subsystem of AGORA2 Acinetobacter sp WC 141, a genome-scale metabolic model of Acinetobacter sp WC 141, version 2.01. It holds 18 reactions and 6 genes.

- L-alanyl-L-aspartate + H2O <=> L-alanine + L-aspartate in the cytosol. Hydrolysis of L-alanyl-L-aspartate (EC 3.4.11.23), encoded by (ACINWC141_RS15430 or ACINWC141_RS07865) or ACINWC141_RS14345 or (ACINWC141_RS08025 or ACINWC141_RS13060) or ACINWC141_RS07600.
- L-alanyl-L-glutamine + H2O <=> L-alanine + L-glutamine in the cytosol. Hydrolysis of L-alanyl-L-glutamine (EC 3.4.11.23), encoded by (ACINWC141_RS15430 or ACINWC141_RS07865) or ACINWC141_RS14345 or (ACINWC141_RS13060 or ACINWC141_RS08025) or ACINWC141_RS07600.
- L-alanyl-L-glutamate + H2O <=> L-alanine + L-glutamate in the cytosol. Hydrolysis of L-alanyl-L-glutamate (EC 3.4.11.23), encoded by (ACINWC141_RS07865 or ACINWC141_RS15430) or ACINWC141_RS14345 or (ACINWC141_RS08025 or ACINWC141_RS13060) or ACINWC141_RS07600.
- L-alanylglycine + H2O <=> L-alanine + Glycine in the cytosol. Hydrolysis of L-alanylglycine (EC 3.4.11.23), encoded by (ACINWC141_RS07865 or ACINWC141_RS15430) or ACINWC141_RS14345 or (ACINWC141_RS08025 or ACINWC141_RS13060) or ACINWC141_RS07600.
- L-alanyl-L-histidine + H2O <=> L-alanine + L-histidine in the cytosol. Hydrolysis of L-alanyl-L-histidine (EC 3.4.11.23), encoded by (ACINWC141_RS15430 or ACINWC141_RS07865) or ACINWC141_RS14345 or (ACINWC141_RS08025 or ACINWC141_RS13060) or ACINWC141_RS07600.
- L-alanyl-L-leucine + H2O <=> L-alanine + L-leucine in the cytosol. Hydrolysis of L-alanyl-L-leucine (EC 3.4.11.23), encoded by (ACINWC141_RS07865 or ACINWC141_RS15430) or ACINWC141_RS14345 or (ACINWC141_RS13060 or ACINWC141_RS08025) or ACINWC141_RS07600.
- L-alanyl-L-threonine + H2O <=> L-alanine + L-threonine in the cytosol. Hydrolysis of L-alanyl-L-threonine (EC 3.4.11.23), encoded by (ACINWC141_RS15430 or ACINWC141_RS07865) or ACINWC141_RS14345 or (ACINWC141_RS08025 or ACINWC141_RS13060) or ACINWC141_RS07600.
- H2O + L-methionyl-L-alanine <=> L-alanine + L-methionine in the cytosol. Hydrolysis of L-methionyl-L-alanine (EC 3.4.11.23), encoded by (ACINWC141_RS15430 or ACINWC141_RS07865) or ACINWC141_RS14345 or (ACINWC141_RS13060 or ACINWC141_RS08025) or ACINWC141_RS07600.
- Glycyl-L-methionine + H2O <=> Glycine + L-methionine in the cytosol. Hydrolysis of Glycyl-L-methionine (EC 3.4.11.23), encoded by (ACINWC141_RS15430 or ACINWC141_RS07865) or ACINWC141_RS14345 or (ACINWC141_RS13060 or ACINWC141_RS08025) or ACINWC141_RS07600.
- Glycyl-L-asparagine + H2O <=> L-asparagine + Glycine in the cytosol. Hydrolysis of Glycyl-L-asparagine (EC 3.4.11.23), encoded by (ACINWC141_RS15430 or ACINWC141_RS07865) or ACINWC141_RS14345 or (ACINWC141_RS13060 or ACINWC141_RS08025) or ACINWC141_RS07600.
- Glycyl-L-aspartate + H2O <=> L-aspartate + Glycine in the cytosol. Hydrolysis of Glycyl-L-aspartate (EC 3.4.11.23), encoded by (ACINWC141_RS15430 or ACINWC141_RS07865) or ACINWC141_RS14345 or (ACINWC141_RS08025 or ACINWC141_RS13060) or ACINWC141_RS07600.
- Glycyl-L-glutamine + H2O <=> L-glutamine + Glycine in the cytosol. Hydrolysis of Glycyl-L-glutamine (EC 3.4.11.23), encoded by (ACINWC141_RS07865 or ACINWC141_RS15430) or ACINWC141_RS14345 or (ACINWC141_RS13060 or ACINWC141_RS08025) or ACINWC141_RS07600.
- Glycyl-L-glutamate + H2O <=> L-glutamate + Glycine in the cytosol. Hydrolysis of Glycyl-L-glutamate (EC 3.4.11.23), encoded by (ACINWC141_RS15430 or ACINWC141_RS07865) or ACINWC141_RS14345 or (ACINWC141_RS13060 or ACINWC141_RS08025) or ACINWC141_RS07600.
- Glycylleucine + H2O <=> Glycine + L-leucine in the cytosol. Hydrolysis of Glycylleucine (EC 3.4.11.2), encoded by (ACINWC141_RS15430 or ACINWC141_RS07865) or ACINWC141_RS14345 or (ACINWC141_RS13060 or ACINWC141_RS08025) or ACINWC141_RS07600.
- Glycylphenylalanine + H2O <=> Glycine + L-phenylalanine in the cytosol. Hydrolysis of Glycylphenylalanine (EC 3.4.11.2), encoded by (ACINWC141_RS07865 or ACINWC141_RS15430) or ACINWC141_RS14345 or (ACINWC141_RS08025 or ACINWC141_RS13060) or ACINWC141_RS07600.
- Glycylproline + H2O <=> Glycine + L-proline in the cytosol. Hydrolysis of Prolylglycine (EC 3.4.13.18), encoded by (ACINWC141_RS07865 or ACINWC141_RS15430) or ACINWC141_RS14345 or (ACINWC141_RS13060 or ACINWC141_RS08025) or ACINWC141_RS07600.
- Glycyl-L-tyrosine + H2O <=> Glycine + L-tyrosine in the cytosol. Hydrolysis of Glycyl-L-tyrosine (EC 3.4.11.23), encoded by (ACINWC141_RS07865 or ACINWC141_RS15430) or ACINWC141_RS14345 or (ACINWC141_RS08025 or ACINWC141_RS13060) or ACINWC141_RS07600.
- Gly-Cys + H2O => L-cysteine + Glycine in the cytosol. Gly-Cys aminopeptidase, encoded by (ACINWC141_RS15430 or ACINWC141_RS07865) or ACINWC141_RS14345 or (ACINWC141_RS13060 or ACINWC141_RS08025) or ACINWC141_RS07600.

Genes: ACINWC141_RS15430, ACINWC141_RS07865, ACINWC141_RS14345, ACINWC141_RS08025, ACINWC141_RS13060, ACINWC141_RS07600